A KEGG organism pathway
Organism: Xanthomonas euvesicatoria pv. citrumelo F1 (Prokaryotes > Bacteria > other Gammaproteobacteria > Xanthomonas)
Derived from the reference map by orthology, which does not show that the pathway is active here.

Interactions and regulation (reference wiring, genes placed by orthology):
  Key: -> activation, -| inhibition, => induced expression, =| repressed expression, --- binding, -+- dissociation, ..> indirect effect, -/- lost interaction, ... state change.
  C18G peptide -> phoQ
  phoQ -> phoP
  XACM_2171 [acrA] group (XACM_2171 [acrA], XACM_2476 [acrA], XACM_2790 [acrA], XACM_3215 [acrA]) --- XACM_2172 [acrB] group (XACM_2172 [acrB], XACM_2477 [acrB], XACM_2789 [acrB], XACM_3214 [acrB])
  the complex of XACM_2171 [acrA] group + XACM_2172 [acrB] group --- raxC
  lpxA -> KDO2-lipid A

Genes:
  phoQ (XACM_3892): two-component system sensor protein [K07637; EC 2.7.13.3]
  phoP (XACM_3893): two-component system regulatory protein [K07660]
  XACM_1193: membrane-associated hydrolase [K03760; EC 2.7.8.43]
  amiC (XACM_1804): N-acetylmuramoyl-L-alanine amidase [K01448; EC 3.5.1.28]
  amiC (XACM_2411): N-acetylmuramoyl-L-alanine amidase [K01448; EC 3.5.1.28]
  mucD (XACM_1304): periplasmic serine protease MucD [K04771; EC 3.4.21.107]
  XACM_0722: thiol:disulfide interchange protein [K03673; EC 1.8.4.15]
  XACM_0723: disulfide oxidoreductase [K03673; EC 1.8.4.15]
  XACM_2171: membrane fusion protein [K03585]
  XACM_2476: membrane fusion protein [K03585]
  XACM_2790: membrane fusion protein [K03585]
  XACM_3215: membrane fusion protein [K03585]
  XACM_2172: Cation/multidrug efflux pump [K18138]
  XACM_2477: multidrug efflux transporter [K18138]
  XACM_2789: multidrug efflux transporter [K18138]
  XACM_3214: RND superfamily protein [K18138]
  raxC (XACM_3355): outer membrane efflux protein RaxC [K12340]
  lpxA (XACM_1398): UDP-N-acetylglucosamine acyltransferase [K00677; EC 2.3.1.129]
  XACM_1354: hypothetical protein [K14205; EC 2.3.2.3]

This pathway is Cationic antimicrobial peptide (CAMP) resistance - Xanthomonas euvesicatoria pv. citrumelo F1.
KEGG pathway xax01503
Class: Human Diseases > Drug resistance: antimicrobial
